# Protein biosynthesis > mRNA quality control > NMD Nonsense-Mediated Decay > co-effector protein (UPF3)

Organism: Marchantia polymorpha
Source: MapMan bin assignment (PLAZA 5.0)

Genes assigned to this bin (1):
- Mapoly0005s0048

Identifier: 17.3.2.5
Parent bin: Protein biosynthesis > mRNA quality control > NMD Nonsense-Mediated Decay
